MapMan bin: Cellular respiration > pyruvate oxidation > mitochondrial pyruvate dehydrogenase complex > component E1 heterodimer > subunit beta
Species: Utricularia gibba
Database: MapMan bin assignment (PLAZA 5.0)
Identifier: 2.2.1.1.2
Parent bin: Cellular respiration > pyruvate oxidation > mitochondrial pyruvate dehydrogenase complex > component E1 heterodimer

Genes assigned to this bin (2):
- unitig_26.g9292
- unitig_61.g26376
